EMBL GEMs Taylorella asinigenitalis MCE3: Folate Metabolism
Organism: Taylorella asinigenitalis MCE3
10 reactions and 10 genes.
The model file names no subsystems; reactions are grouped by the subsystem or pathway that their identifiers have in BiGG, VMH, KEGG or MetaCyc, so a group may be only a fragment of its pathway.

1. Alkaline phosphatase  Dihydroneopterin (AKP1), EC 3.1.3.1
   2-Amino-4-hydroxy-6-(erythro-1,2,3-trihydroxypropyl)dihydropteridine triphosphate + 3 H2O -> Dihydroneopterin + 2 H+ + 3 Phosphate  (cytosol)
   Genes: WP_014112058.1

2. Glycolaldehyde dehydrogenase (GCALDD), EC 1.2.1.21
   Glycolaldehyde + H2O + Nicotinamide adenine dinucleotide -> Glycolate + 2 H+ + Nicotinamide adenine dinucleotide - reduced  (cytosol)

3. Dihydrofolate reductase (DHFOR2)
   7,8-Dihydrofolate + Nicotinamide adenine dinucleotide phosphate <-> Nicotinamide adenine dinucleotide phosphate - reduced + Folate  (cytosol)
   Genes: WP_014111007.1

4. Folate reductase (FOLR2), EC 1.5.1.3
   Nicotinamide adenine dinucleotide phosphate - reduced + Folate -> 7,8-Dihydrofolate + Nicotinamide adenine dinucleotide phosphate  (cytosol)

5. Aminomethyltransferase (FOMETRi), EC 2.1.2.10
   5-Formyltetrahydrofolate + H+ -> H2O + 5,10-Methenyltetrahydrofolate  (cytosol)
   Genes: WP_014112035.1

6. Methenyltetrahydrofolate cyclohydrolase (MTHFC), EC 3.5.4.9
   H2O + 5,10-Methenyltetrahydrofolate <-> 10-Formyltetrahydrofolate + H+  (cytosol)
   Genes: WP_014111571.1

7. Formyltetrahydrofolate deformylase (FTHFD), EC 3.5.1.10
   10-Formyltetrahydrofolate + H2O -> Formate + H+ + 5,6,7,8-Tetrahydrofolate  (cytosol)
   Genes: WP_014110987.1

8. Glycine Cleavage System (GLYCL), EC 2.1.2.10
   Glycine + Nicotinamide adenine dinucleotide + 5,6,7,8-Tetrahydrofolate -> CO2 + 5,10-Methylenetetrahydrofolate + Nicotinamide adenine dinucleotide - reduced + Ammonium  (cytosol)
   Genes: WP_014111003.1 and WP_014111004.1 and WP_014111005.1 and WP_014111566.1

9. Methylenetetrahydrofolate dehydrogenase (NADP) (MTHFD), EC 1.5.1.5
   5,10-Methylenetetrahydrofolate + Nicotinamide adenine dinucleotide phosphate <-> 5,10-Methenyltetrahydrofolate + Nicotinamide adenine dinucleotide phosphate - reduced  (cytosol)
   Genes: WP_014111571.1

10. Tetrahydrofolate aminomethyltransferase (THFAT), EC 2.1.2.10
   H2O + 5,10-Methenyltetrahydrofolate -> 5-Formyltetrahydrofolate + H+  (cytosol)
   Genes: WP_014112001.1

Genes: WP_014112058.1, WP_014111007.1, WP_014112035.1, WP_014110987.1, WP_014111003.1, WP_014111004.1, WP_014111005.1, WP_014111566.1, WP_014111571.1, WP_014112001.1